EMBL GEMs Proteocatella sphenisci DSM 23131: Carbohydrates and related molecules
Organism: Proteocatella sphenisci DSM 23131
3 reactions.
The model file names no subsystems; reactions are grouped by the subsystem or pathway that their identifiers have in BiGG, VMH, KEGG or MetaCyc, so a group may be only a fragment of its pathway.

1. Aldehyde dehydrogenase  aminoacetaldehyde  NAD
   H2O + NAD+ + Aminoacetaldehyde -> Glycine + H+ + NADH  (cytosol)

2. Arabinose reductase, EC 1.1.1.2, 1.1.1.21
   L-Arabinose + H+ + NADPH <-> NADP+ + L Arabinitol  (cytosol)

3. Gluconokinase, EC 2.7.1.12
   ATP + D Gluconate -> 6-Phospho-D-gluconate + ADP + H+  (cytosol)